Organism: Actinacidiphila rubida. Proteins placed by automatic annotation (unreviewed entries).

Member: glycerol-3-phosphate dehydrogenase [NAD(P)(+)] (EC 1.1.1.94); glycerol-3-phosphate dehydrogenase (NAD(+)) (EC 1.1.1.8). Genes: gpsA (SAMN05216267_101527, A0A1H8L4N0)
  sn-glycerol 3-phosphate + NAD(+) = dihydroxyacetone phosphate + NADH + H(+) [RHEA:11092]
  sn-glycerol 3-phosphate + NADP(+) = dihydroxyacetone phosphate + NADPH + H(+) [RHEA:11096]

Pathway: glycerophospholipid metabolism (membrane lipid metabolism) in Actinacidiphila rubida.
